A KEGG organism pathway
Organism: Alligator sinensis (Chinese alligator) (Eukaryotes > Animals > Reptiles > Crocodylia)
Projected from a reference pathway through KEGG orthologs, so not all of it need apply to this organism.

Interactions and regulation (reference wiring, genes placed by orthology)
L-Glutamate is linked to GRM1/GRM5, GRM2 group (GRM2, GRM3, GRM4, GRM7, GRM8, 102380524 [GRM7]), GRIN3A group (GRIN3A, GRIN3B, GRIN1, GRIN2A, GRIN2B, GRIN2C, GRIN2D), GRIA1 group (GRIA1, GRIA2, GRIA3, GRIA4), GRIK1 group (GRIK1, GRIK3, GRIK4, GRIK5, 102371662 [GRIK2]) and SLC1A1 group (SLC1A1, SLC1A2, SLC1A3, SLC1A7, 102385472 [SLC1A2], 102378431 [SLC1A6], 102383047 [SLC1A7]) (relation type not given).
GRM1/GRM5 activates 102388376 [GNAQ] and GNAS.
102388376 [GNAQ] activates PLCB3 group (PLCB3, PLCB4, PLCB2, PLCB1).
PLCB3 group is linked to PRKCA/PRKCB/PRKCG via Diacylglycerol.
GNAS activates ADCY1 group (ADCY1, ADCY2, ADCY3, ADCY6, ADCY7, ADCY8, ADCY9, ADCY4, 102387635 [ADCY5], 102370673 [ADCY9]).
ADCY1 group is linked to PRKACA/PRKACB via 3',5'-Cyclic AMP.
GRM2 group activates GNB5 group (GNB5, GNAI2, GNAI3, GNAI1, GNAO1, GNB1, GNG4, GNG5, GNG7, GNGT2, GNG13, GNG2, GNG12, GNB4, 102385776 [GNG10], 102372061 [GNG11]).
GNB5 group inhibits ADCY2 group (ADCY1, ADCY2, ADCY3, ADCY6, ADCY7, ADCY8, ADCY9, ADCY4, GABRR3, GABRR1, 102387635 [ADCY5], 102370673 [ADCY9], 102373987 [GABRR]).
Calcium cation/Sodium cation is linked to GRIN3A group (relation type not given).
Sodium cation is linked to GRIA1 group (relation type not given).
L-Adrenaline/L-Noradrenaline is linked to ADRA1D group (ADRA1D, ADRA1B, ADRA1A, 102381567 [ADRA1A]), ADRB1/ADRB2, ADRA2A/ADRA2B/ADRA2C and SLC6A2 (relation type not given).
ADRA1D group activates GNA11/102388376 [GNAQ].
GNA11/102388376 [GNAQ] activates PLCB3 group.
ADRA2A/ADRA2B/ADRA2C activates GNB5 group.
GNB5 group inhibits ADCY1 group.
ADRB1/ADRB2 activates GNAS.
L-Adrenaline/L-Noradrenaline is linked to SLC18A2/SLC18A1 (relation type not given).
Sodium cation/Calcium cation is linked to GRIK1 group (relation type not given).
L-Glutamate is linked to SLC17A8/SLC17A6/SLC17A7 (relation type not given).
Histamine is linked to HRH1, HRH2/112548647 [HRH2] and HRH3 group (HRH3, 102386804 [HRH3], 102387064 [HRH3], 102387311 [HRH3], 102387564 [HRH3], 106722809 [HRH3]) (relation type not given).
HRH3 group activates GNB5 group.
HRH2/112548647 [HRH2] activates GNAS.
HRH1 activates GNA11/102388376 [GNAQ].
Histamine is linked to SLC18A2/SLC18A1 (relation type not given).
4-Aminobutanoate is linked to GABBR1/GABBR2, GABRR3 group (GABRR3, GABRR1, GABRA1, GABRA6, GABRA2, GABRA4, GABRA5, GABRB1, GABRB3, GABRD, GABRG2, GABRG1, GABRG3, GABRP, 102373987 [GABRR], 102381815 [GABRA], 102370650 [GABRB], 102384784 [GABRE], 102382075 [GABRQ]) and SLC6A1 group (SLC6A1, SLC6A12, 102376042 [SLC6A1], 102372648 [SLC6A11], 102372651 [SLC6A13]) (relation type not given).
GABBR1/GABBR2 activates GNB5 group.
Glycine is linked to GLRA1/GLRB/GLRA3 and SLC6A9/SLC6A5 (relation type not given).
Cl- is linked to GLRA1/GLRB/GLRA3 (relation type not given).
4-Aminobutanoate is linked to SLC32A1/102383721 [SLC32A] (relation type not given).
ATP/ADP/UTP is linked to P2RY1 group (P2RY1, P2RY2, P2RY4, P2RY6, 102380835 [P2RY2]) (relation type not given).
P2RY1 group activates GNA11/102388376 [GNAQ].
Acetylcholine is linked to CHRM1/CHRM3/CHRM5, CHRM2/CHRM4 and CHRNA3 group (CHRNA3, CHRNA4, CHRNA7, CHRNB2, CHRNB4, CHRNA6, 102371460 [CHRNA7]) (relation type not given).
CHRM2/CHRM4 activates GNB5 group.
CHRM1/CHRM3/CHRM5 activates GNA11/102388376 [GNAQ].
Glycine is linked to SLC32A1/102383721 [SLC32A] (relation type not given).
ADP/UDP-glucose is linked to P2RY13/P2RY12/P2RY14 (relation type not given).
P2RY13/P2RY12/P2RY14 activates GNB5 group.
ATP is linked to P2RX2 group (P2RX2, P2RX1, P2RX3, P2RX4, P2RX5) (relation type not given).
ATP is linked to ADORA1/102385390 [ADORA3]/102387051 [ADORA3] (relation type not given).
ADORA1/102385390 [ADORA3]/102387051 [ADORA3] activates GNAS.
Adenosine is linked to ADORA2A/ADORA2B/102368757 [ADORA2A] (relation type not given).
ADORA2A/ADORA2B/102368757 [ADORA2A] activates GNB5 group.
Sodium cation/Calcium cation is linked to P2RX2 group (relation type not given).
ACHE/102373176 [ACHE]/102378896 [ACHE] is linked to CHAT via Choline.
CHAT is linked to SLC18A3 via Acetylcholine.
Sodium cation/Calcium cation is linked to CHRNA3 group (relation type not given).
POMC activates MC3R/MC4R.
MC3R/MC4R activates GNAS.
ATP is linked to SLC17A9 (relation type not given).
Dopamine is linked to DRD1, DRD5/102374268 [DRD5]/102378545 [DRD5] and DRD2/DRD3/DRD4 (relation type not given).
DRD1 activates 102388376 [GNAQ].
DRD2/DRD3/DRD4 activates GNB5 group.
GNB5 group inhibits 102387635 [ADCY5].
DRD5/102374268 [DRD5]/102378545 [DRD5] activates GNAL/GNAS.
GNAL/GNAS activates 102387635 [ADCY5].
102387635 [ADCY5] is linked to PRKACA/PRKACB via 3',5'-Cyclic AMP.
Dopamine is linked to SLC18A2/SLC18A1 (relation type not given).
AGRP inhibits MC3R/MC4R.
POMC activates OGFR group (OGFR, OGFRL1, OPRD1, OPRK1, OPRL1, OPRM1).
OGFR group activates GNB5 group.
PDYN activates OGFR group.
PENK activates OGFR group.
PNOC activates OGFR group.
102374562 [TAC4] activates 102370992 [TACR1].
102370992 [TACR1] activates GNA11/102388376 [GNAQ].
Serotonin is linked to HTR2A/HTR2B/HTR2C, HTR4 group (HTR4, HTR6, HTR7, 102370063 [HTR7]), HTR1F group (HTR1F, HTR1E, HTR1A, HTR1D, HTR1B), HTR3B/HTR3A and SLC6A4/102378174 [SLC6A4] (relation type not given).
HTR1F group activates GNB5 group.
HTR4 group activates GNAS.
HTR2A/HTR2B/HTR2C activates GNA11/102388376 [GNAQ].
TAC3 activates TACR3.
TACR3 activates GNA11/102388376 [GNAQ].
Sodium cation is linked to HTR3B/HTR3A (relation type not given).
Serotonin is linked to SLC18A2/SLC18A1 (relation type not given).

Genes
CHAT (102377196): choline O-acetyltransferase [K00623; EC 2.3.1.6]
102373176: acetylcholinesterase-like [K01049; EC 3.1.1.7]
102378896: acetylcholinesterase-like [K01049; EC 3.1.1.7]
ACHE (102379700): acetylcholinesterase [K01049; EC 3.1.1.7]
PRKCA (102377784): protein kinase C alpha type isoform X1 [K02677; EC 2.7.11.13]
CHRM1 (102379641): muscarinic acetylcholine receptor M1 [K04129]
CHRM2 (102382805): muscarinic acetylcholine receptor M2 [K04130]
CHRM3 (102377151): muscarinic acetylcholine receptor M3 [K04131]
CHRM4 (102373825): muscarinic acetylcholine receptor M4 [K04132]
CHRM5 (102373374): muscarinic acetylcholine receptor M5 [K04133]
102381567: alpha-1A adrenergic receptor-like [K04135]
ADRA1A (102386772): alpha-1A adrenergic receptor [K04135]
ADRA1B (102372292): alpha-1B adrenergic receptor [K04136]
ADRA1D (102382910): alpha-1D adrenergic receptor [K04137]
ADRA2A (102376693): alpha-2A adrenergic receptor [K04138]
ADRA2B (102369411): alpha-2B adrenergic receptor [K04139]
ADRA2C (102375154): alpha-2C adrenergic receptor [K04140]
ADRB1 (102368318): beta-1 adrenergic receptor [K04141]
ADRB2 (102376687): beta-2 adrenergic receptor [K04142]
DRD1 (102388699): D(1A) dopamine receptor [K04144]
DRD2 (102371569): D(2) dopamine receptor isoform X1 [K04145]
DRD3 (102386496): D(3) dopamine receptor [K04146]
DRD4 (102382464): D(4) dopamine receptor [K04147]
HRH1 (102382115): histamine H1 receptor [K04149]
HRH2 (102388406): histamine H2 receptor [K04150]
112548647: octopamine receptor-like [K04150]
HRH3 (102382485): histamine H3 receptor [K04151]
102386804: histamine H3 receptor-like [K04151]
102387064: histamine H3 receptor-like [K04151]
102387311: histamine H3 receptor-like [K04151]
102387564: histamine H3 receptor-like isoform X1 [K04151]
106722809: histamine H3 receptor-like [K04151]
HTR1F (102369282): 5-hydroxytryptamine receptor 1F [K04153]
HTR1E (102369383): 5-hydroxytryptamine receptor 1E [K04153]
HTR1A (102373416): 5-hydroxytryptamine receptor 1A [K04153]
HTR1D (102375485): 5-hydroxytryptamine receptor 1D [K04153]
HTR1B (102388334): 5-hydroxytryptamine receptor 1B [K04153]
HTR2A (102372520): 5-hydroxytryptamine receptor 2A [K04157]
HTR2B (102382062): 5-hydroxytryptamine receptor 2B isoform X1 [K04157]
HTR2C (102382146): 5-hydroxytryptamine receptor 2C [K04157]
HTR4 (102371809): 5-hydroxytryptamine receptor 4 isoform X1 [K04160]
HTR6 (102374757): 5-hydroxytryptamine receptor 6 [K04162]
102370063: 5-hydroxytryptamine receptor 7-like [K04163]
HTR7 (102370178): 5-hydroxytryptamine receptor 7 [K04163]
MC3R (102378589): melanocortin receptor 3 [K04201]
MC4R (102368203): melanocortin receptor 4 [K04202]
OPRD1 (102380511): delta-type opioid receptor isoform X1 [K04213]
OPRK1 (102385429): kappa-type opioid receptor [K04214]
OPRM1 (102371838): mu-type opioid receptor [K04215]
OPRL1 (102386916): nociceptin receptor [K04216]
102370992: substance-P receptor [K04222]
TACR3 (102381527): neuromedin-K receptor [K04224]
ADORA1 (102368890): adenosine receptor A1 [K04265]
102368757: adenosine receptor A1-like [K04266]
ADORA2A (102370706): adenosine receptor A2a [K04266]
ADORA2B (102371776): adenosine receptor A2b [K04267]
102385390: adenosine receptor A3-like isoform X1 [K04268]
102387051: adenosine receptor A3 [K04268]
P2RY2 (102369654): P2Y purinoceptor 2 [K04269]
102380835: P2Y purinoceptor 2-like [K04269]
P2RY1 (102379884): P2Y purinoceptor 1 [K04270]
P2RY4 (102375685): P2Y purinoceptor 4 [K04271]
P2RY6 (102371663): P2Y purinoceptor 6 isoform X1 [K04272]
P2RY12 (102377702): P2Y purinoceptor 12 [K04298]
P2RY14 (106723124): P2Y purinoceptor 14 isoform X1 [K04299]
PRKACA (102369602): cAMP-dependent protein kinase catalytic subunit alpha isoform X1 [K04345; EC 2.7.11.11]
PRKACB (102373080): cAMP-dependent protein kinase catalytic subunit beta isoform X2 [K04345; EC 2.7.11.11]
GNG12 (102371926): guanine nucleotide-binding protein G(I)\/G(S)\/G(O) subunit gamma-12 [K04347]
GNAO1 (102370246): guanine nucleotide-binding protein G(o) subunit alpha [K04534]
GNB1 (102378181): guanine nucleotide-binding protein G(I)\/G(S)\/G(T) subunit beta-1 [K04536]
GNB4 (102386725): guanine nucleotide-binding protein subunit beta-4 [K04538]
GNB5 (102381699): guanine nucleotide-binding protein subunit beta-5 isoform X1 [K04539]
GNG4 (102374121): guanine nucleotide-binding protein G(I)/G(S)/G(O) subunit gamma-4 [K04541]
GNG5 (106722541): guanine nucleotide-binding protein G(I)\/G(S)\/G(O) subunit gamma-5 [K04542]
GNG7 (102374455): guanine nucleotide-binding protein G(I)\/G(S)\/G(O) subunit gamma-7 [K04543]
102385776: guanine nucleotide-binding protein G(I)/G(S)/G(O) subunit gamma-10 [K04545]
102372061: guanine nucleotide-binding protein G(I)/G(S)/G(O) subunit gamma-11 [K04546]
GNG13 (102383701): guanine nucleotide-binding protein G(I)/G(S)/G(O) subunit gamma-13 [K04547]
GNGT2 (102371128): guanine nucleotide-binding protein G(I)/G(S)/G(O) subunit gamma-T2 [K04549]
GRM1 (102378290): metabotropic glutamate receptor 1 [K04603]
GRM5 (102385450): metabotropic glutamate receptor 5 isoform X1 [K04604]
GRM2 (102383301): metabotropic glutamate receptor 2 [K04605]
GRM3 (102387340): metabotropic glutamate receptor 3 [K04606]
GRM4 (102377568): metabotropic glutamate receptor 4 isoform X1 [K04607]
GRM7 (102379275): metabotropic glutamate receptor 7 [K04609]
102380524: metabotropic glutamate receptor 7-like [K04609]
GRM8 (102378960): metabotropic glutamate receptor 8 isoform X1 [K04610]
GABBR1 (102378814): gamma-aminobutyric acid type B receptor subunit 1 isoform X1 [K04615]
GABBR2 (102383534): LOW QUALITY PROTEIN: gamma-aminobutyric acid type B receptor subunit 2 [K04615]
GNAI2 (102377099): guanine nucleotide-binding protein G(i) subunit alpha-2 [K04630]
GNAI3 (102379966): guanine nucleotide-binding protein G(k) subunit alpha [K04630]
GNAI1 (102383800): guanine nucleotide-binding protein G(i) subunit alpha-1 [K04630]
GNAS (102384106): guanine nucleotide-binding protein G(s) subunit alpha isoform X1 [K04632]
GNAL (102370678): guanine nucleotide-binding protein G(olf) subunit alpha [K04633]
102388376: guanine nucleotide-binding protein G(q) subunit alpha isoform X1 [K04634]
GNA11 (102385893): guanine nucleotide-binding protein subunit alpha-11 isoform X1 [K04635]
CHRNA3 (102385771): neuronal acetylcholine receptor subunit alpha-3 [K04805]
CHRNA4 (102385665): neuronal acetylcholine receptor subunit alpha-4 [K04806]
CHRNA6 (102385075): neuronal acetylcholine receptor subunit alpha-6 [K04808]
102371460: nicotinic acetylcholine receptor alpha-7 [K04809]
CHRNA7 (102376107): neuronal acetylcholine receptor subunit alpha-7 [K04809]
CHRNB2 (102370418): LOW QUALITY PROTEIN: neuronal acetylcholine receptor subunit beta-2 [K04813]
CHRNB4 (102388614): neuronal acetylcholine receptor subunit beta-4 [K04815]
HTR3B (102376622): 5-hydroxytryptamine receptor 3 [K04819]
HTR3A (102376878): 5-hydroxytryptamine receptor 3 [K04819]
SLC6A1 (102374525): sodium- and chloride-dependent GABA transporter 1 [K05034]
102376042: sodium- and chloride-dependent GABA transporter 1 [K05034]
SLC6A2 (102375768): sodium-dependent noradrenaline transporter [K05035]
SLC6A4 (102370995): sodium-dependent serotonin transporter [K05037]
102378174: sodium-dependent serotonin transporter-like [K05037]
SLC6A9 (102376333): sodium- and chloride-dependent glycine transporter 1 [K05038]
SLC6A5 (102385147): sodium- and chloride-dependent glycine transporter 2 [K05038]
102372648: sodium- and chloride-dependent GABA transporter 3 [K05044]
SLC6A12 (102375796): sodium- and chloride-dependent betaine transporter isoform X1 [K05045]
102372651: sodium- and chloride-dependent GABA transporter 2 isoform X2 [K05046]
GABRA1 (102375641): gamma-aminobutyric acid receptor subunit alpha-1 [K05175]
GABRA6 (102375892): gamma-aminobutyric acid receptor subunit alpha-6 [K05175]
GABRA2 (102375943): gamma-aminobutyric acid receptor subunit alpha-2 [K05175]
GABRA4 (102377329): LOW QUALITY PROTEIN: gamma-aminobutyric acid receptor subunit alpha-4 [K05175]
102381815: gamma-aminobutyric acid receptor subunit alpha [K05175]
GABRA5 (102386724): gamma-aminobutyric acid receptor subunit alpha-5 [K05175]
102370650: gamma-aminobutyric acid receptor subunit beta [K05181]
GABRB1 (102376195): gamma-aminobutyric acid receptor subunit beta-1 isoform X1 [K05181]
GABRB3 (102387148): gamma-aminobutyric acid receptor subunit beta-3 isoform X1 [K05181]
GABRD (102378661): gamma-aminobutyric acid receptor subunit delta [K05184]
102384784: gamma-aminobutyric acid receptor subunit epsilon [K05185]
GABRG2 (102375400): gamma-aminobutyric acid receptor subunit gamma-2 [K05186]
GABRG1 (102377092): LOW QUALITY PROTEIN: gamma-aminobutyric acid receptor subunit gamma-1 [K05186]
GABRG3 (102386483): gamma-aminobutyric acid receptor subunit gamma-3 [K05186]
GABRP (102371614): gamma-aminobutyric acid receptor subunit pi [K05189]
GABRR3 (102372795): gamma-aminobutyric acid receptor subunit rho-3 [K05190]
GABRR1 (102373569): gamma-aminobutyric acid receptor subunit rho-1 isoform X1 [K05190]
102373987: gamma-aminobutyric acid receptor subunit rho [K05190]
102382075: gamma-aminobutyric acid receptor subunit theta [K05192]
GLRA1 (102377170): glycine receptor subunit alpha-1 isoform X3 [K05193]
GLRA3 (102375534): glycine receptor subunit alpha-3 isoform X1 [K05195]
GLRB (102378943): glycine receptor subunit beta [K05196]
GRIA1 (102388093): glutamate receptor 1 isoform X1 [K05197]
GRIA2 (102379192): glutamate receptor 2 isoform X1 [K05198]
GRIA3 (102374908): glutamate receptor 3 [K05199]
GRIA4 (102381214): glutamate receptor 4 isoform X1 [K05200]
GRIK1 (102386831): glutamate receptor ionotropic, kainate 1 [K05201]
102371662: glutamate receptor, ionotropic kainate 2 [K05202]
GRIK3 (102369684): glutamate receptor ionotropic, kainate 3 [K05203]
GRIK4 (102385187): glutamate receptor ionotropic, kainate 4 isoform X1 [K05204]
GRIK5 (102376432): glutamate receptor ionotropic, kainate 5 [K05205]
GRIN1 (102370900): glutamate receptor ionotropic, NMDA 1 [K05208]
GRIN2A (102373605): glutamate receptor ionotropic, NMDA 2A [K05209]
GRIN2B (102380409): glutamate receptor ionotropic, NMDA 2B [K05210]
GRIN2C (102372791): LOW QUALITY PROTEIN: glutamate receptor ionotropic, NMDA 2C [K05211]
GRIN2D (102372349): glutamate receptor ionotropic, NMDA 2D [K05212]
GRIN3A (102371435): glutamate receptor ionotropic, NMDA 3A [K05213]
GRIN3B (102387660): glutamate receptor ionotropic, NMDA 3B [K05214]
P2RX1 (102371579): P2X purinoceptor 1 [K05215]
P2RX2 (102383977): P2X purinoceptor 2 isoform X1 [K05216]
P2RX3 (102382186): P2X purinoceptor 3 [K05217]
P2RX4 (102376745): P2X purinoceptor 4 [K05218]
P2RX5 (102387044): P2X purinoceptor 5 isoform X1 [K05219]
POMC (102377619): pro-opiomelanocortin [K05228]
AGRP (102377898): agouti related protein [K05231]
TAC3 (102372600): tachykinin-3 [K05240]
102374562: tachykinin 4 [K05241]
SLC1A1 (102374740): excitatory amino acid transporter 3 [K05612]
SLC1A2 (102370197): excitatory amino acid transporter 2 [K05613]
102385472: excitatory amino acid transporter 2-like [K05613]
SLC1A3 (102388208): excitatory amino acid transporter 1 isoform X1 [K05614]
102378431: excitatory amino acid transporter 1 isoform X1 [K05617]
SLC1A7 (102370154): excitatory amino acid transporter 5 isoform X2 [K05618]
102383047: excitatory amino acid transporter 5-like [K05618]
102374268: LOW QUALITY PROTEIN: D(1C) dopamine receptor-like [K05840]
102378545: D(1) dopamine receptor-like [K05840]
DRD5 (102381693): D(1B) dopamine receptor [K05840]
PLCB3 (102371353): 1-phosphatidylinositol 4,5-bisphosphate phosphodiesterase beta-3 [K05858; EC 3.1.4.11]
PLCB4 (102379390): 1-phosphatidylinositol 4,5-bisphosphate phosphodiesterase beta-4 isoform X4 [K05858; EC 3.1.4.11]
PLCB2 (102381048): 1-phosphatidylinositol 4,5-bisphosphate phosphodiesterase beta-2 isoform X1 [K05858; EC 3.1.4.11]
PLCB1 (102381939): 1-phosphatidylinositol 4,5-bisphosphate phosphodiesterase beta-1 isoform X1 [K05858; EC 3.1.4.11]
GNG2 (102383542): guanine nucleotide-binding protein G(I)\/G(S)\/G(O) subunit gamma-2 isoform X2 [K07826]
ADCY1 (102372645): adenylate cyclase type 1 [K08041; EC 4.6.1.1]
ADCY2 (102383838): LOW QUALITY PROTEIN: adenylate cyclase type 2 [K08042; EC 4.6.1.1]
ADCY3 (102374249): adenylate cyclase type 3 isoform X2 [K08043; EC 4.6.1.1]
ADCY4 (102385636): LOW QUALITY PROTEIN: adenylate cyclase type 4 [K08044; EC 4.6.1.1]
102387635: adenylate cyclase type 5 [K08045; EC 4.6.1.1]
ADCY6 (102388125): adenylate cyclase type 6 isoform X1 [K08046; EC 4.6.1.1]
ADCY7 (102368976): adenylate cyclase type 7 [K08047; EC 4.6.1.1]
ADCY8 (102369910): adenylate cyclase type 8 [K08048; EC 4.6.1.1]
102370673: adenylate cyclase type 9-like [K08049; EC 4.6.1.1]
ADCY9 (102373860): adenylate cyclase type 9 isoform X3 [K08049; EC 4.6.1.1]
SLC18A2 (102368779): synaptic vesicular amine transporter [K08155]
SLC18A1 (102377559): chromaffin granule amine transporter [K08155]
P2RY13 (102377464): P2Y purinoceptor 13 [K08388]
SLC17A8 (102372812): vesicular glutamate transporter 3 [K12302]
SLC17A6 (102384583): vesicular glutamate transporter 2 [K12302]
SLC17A7 (102385717): vesicular glutamate transporter 1 [K12302]
SLC17A9 (102384682): solute carrier family 17 member 9 [K12303]
SLC5A7 (102369413): high affinity choline transporter 1 [K14387]
102384332: high-affinity choline transporter 1-like [K14387]
SLC18A3 (102376961): vesicular acetylcholine transporter [K14636]
SLC32A1 (102380843): vesicular inhibitory amino acid transporter [K15015]
102383721: vesicular inhibitory amino acid transporter-like [K15015]
PDYN (102382473): proenkephalin-B [K15840]
PENK (102385376): proenkephalin-A [K18832]
PRKCB (102368878): protein kinase C beta type [K19662; EC 2.7.11.13]
PRKCG (102371860): protein kinase C gamma type [K19663; EC 2.7.11.13]
PNOC (102375972): prepronociceptin [K25696]
OGFR (102384191): opioid growth factor receptor [K27951]
OGFRL1 (102385733): opioid growth factor receptor-like protein 1 [K27951]

Name of this pathway: Neuroactive ligand signaling - Alligator sinensis (Chinese alligator)
KEGG pathway asn04082
Class: Environmental Information Processing > Signaling molecules and interaction
